L-tryptophan biosynthesis in Leptospira noumeaensis

Class: Amino-acid biosynthesis. Proteins placed by automatic annotation (unreviewed entries).

Sub-pathway: L-tryptophan from chorismate
Step 2 of 5: anthranilate phosphoribosyltransferase (EC 2.4.2.18). Genes: trpD (EHQ24_05090, A0A4V3JKM2)
  N-(5-phospho-beta-D-ribosyl)anthranilate + diphosphate = 5-phospho-alpha-D-ribose 1-diphosphate + anthranilate [RHEA:11768]
Step 3 of 5: phosphoribosylanthranilate isomerase (EC 5.3.1.24). Genes: trpF (EHQ24_01885, A0A4R9IGK5)
  N-(5-phospho-beta-D-ribosyl)anthranilate = 1-(2-carboxyphenylamino)-1-deoxy-D-ribulose 5-phosphate [RHEA:21540]
Step 4 of 5: indole-3-glycerol-phosphate synthase (EC 4.1.1.48). Genes: trpC (EHQ24_06050, A0A4R9ID81)
  1-(2-carboxyphenylamino)-1-deoxy-D-ribulose 5-phosphate + H(+) = (1S,2R)-1-C-(indol-3-yl)glycerol 3-phosphate + CO2 + H2O [RHEA:23476]
Step 5 of 5: tryptophan synthase (EC 4.2.1.20). Genes: trpA (EHQ24_15655, A0A4R9I1Y9), trpB (EHQ24_15660, A0A4R9I1Z1)
  (1S,2R)-1-C-(indol-3-yl)glycerol 3-phosphate + L-serine = D-glyceraldehyde 3-phosphate + L-tryptophan + H2O [RHEA:10532]
